A KEGG organism pathway
Organism: Toxoplasma gondii (Eukaryotes > Protists > Alveolates > Apicomplexans)
The steps and any description are KEGG's general ones. This genome's genes are matched to them by orthology.

Genes:
  TGME49_294550 (7900243): dynein heavy chain [K10413]
  TGME49_277510 (7898754): cytoplasmic dynein intermediate chain [K10415]
  TGME49_247600 (7901367): hypothetical protein [K10416]
  TGME49_223000 (7895692): dynein light chain DLC [K10418]
  TGME49_263030 (7894818): dynein light chain 8 family E protein [K10418]
  TGME49_240790 (7901184): hypothetical protein [K10418]
  TGME49_244900 (7894953): dynein light chain type 1, putative [K10418]
  TGME49_277980 (7900360): dynein light chain [K10418]
  TGME49_262480 (7901045): dynein light chain roadblock-type 2, putative [K10419]
  TGME49_247560 (7901363): dynein light chain protein, putative [K10420]
  TGME49_217660 (7898541): Tctex-1 family protein [K10420]
  TGME49_249840 (7899309): dynein heavy chain 2, putative [K10408]
  TGME49_306338 (7901347): dynein gamma chain, flagellar outer arm, putative [K10408]
  TGME49_203135 (7894010): dynein heavy chain family protein [K10408]
  TGME49_261022 (7899073): dynein heavy chain family protein [K10408]
  TGME49_235920 (7899430): dynein, axonemal, heavy chain 2 family protein [K10408]
  TGME49_309980 (7895538): dynein heavy chain family protein [K10408]
  TGME49_286932 (7899875): ATPase family associated with various cellular activities (AAA) domain-containing protein [K10408]
  TGME49_243482 (7893498): dynein heavy chain, putative [K10408]
  TGME49_273478 (29769478): dynein heavy chain, N-terminal region 2 protein [K10408]
  TGME49_230830 (7899798): ATPase family associated with various cellular activities (AAA) domain-containing protein [K10408]
  TGME49_209300 (7897126): WD domain, G-beta repeat-containing protein [K10409]
  TGME49_254020 (7900038): dynein intermediate chain, putative [K11143]
  TGME49_223262 (7896354): WD domain, G-beta repeat-containing protein [K24722]
  TGME49_249960 (7898022): inner dynein arm light chain, putative [K10410]
  TGME49_258880 (7898780): axonemal dynein light chain p33, putative [K10410]
  TGME49_285350 (29769552): dynein light chain, putative [K10411]
  TGME49_291160 (29769608): dynein light polypeptide 4, axonemal, putative [K10412]
  TGME49_246740 (7898054): hypothetical protein [K10424]
  TGME49_316240 (7897572): hypothetical protein [K10426]
  ARP1 (7897937): actin-related protein ARP1 [K16575]
  ALP4 (7895255): actin-like protein ALP4 [K16576]
  TGME49_219290 (7893578): F-actin-capping protein subunit beta, putative [K10365]
  TUBA1 (7897545): alpha tubulin TUBA1 [K07374]
  TGME49_231400 (7900590): tubulin/FtsZ family, GTPase domain-containing protein [K07374]
  TGME49_231770 (7899851): alpha-tubulin I, putative [K07374]
  TGME49_212240 (7895825): beta-1 tubulin, putative [K07375]
  TGME49_266960 (7900916): beta tubulin [K07375]
  TGME49_221620 (7895276): beta-tubulin, putative [K07375]
  TGME49_226870 (7896132): tubulin gamma chain [K10389]
  TGME49_275870 (7893733): tubulin/FtsZ family, GTPase domain-containing protein [K10391]
  TGME49_221420 (7895256): Chromosome-associated kinesin KLP1, putative [K17914]
  TGME49_218210 (7901567): Chromosome-associated kinesin KLP1, putative [K17914]
  TGME49_297110 (7898976): kinesin motor domain-containing protein [K10398]
  TGME49_230020 (7900621): kinesin motor domain-containing protein [K10397]
  TGME49_211910 (7895795): kinesin-related protein 3A, putative [K10397]
  TGME49_319710 (7901268): kinesin motor domain-containing protein [K10400]
  TGME49_287160 (7896198): internal kinesin motor domain protein [K10393]
  TGME49_263180 (7894864): myosin D [K10356]
  TGME49_255190 (7899560): myosin C [K10356]
  TGME49_235470 (7900154): myosin A [K10356]
  TGME49_243250 (7893937): myosin H [K10357]
  ACT1 (7896590): actin ACT1 [K10355]

The pathway described above: Motor proteins - Toxoplasma gondii
KEGG pathway tgo04814
Class: Cellular Processes > Cell motility
